Organism: Caenispirillum bisanense. Proteins placed by automatic annotation (unreviewed entries).

Sub-pathway: (S)-malate from isocitrate
Step 2 of 2: malate synthase (EC 2.3.3.9). Genes: glcB (SAMN05421508_11537, A0A286H0K1)
  glyoxylate + acetyl-CoA + H2O = (S)-malate + CoA + H(+) [RHEA:18181]

Pathway: glyoxylate cycle (carbohydrate metabolism) in Caenispirillum bisanense.
